# Thiamine metabolism - Corynebacterium freneyi
KEGG pathway cfy00730
Organism: Corynebacterium freneyi (Prokaryotes > Bacteria > Actinomycetota > Corynebacterium)
Derived from the reference map by orthology, which does not show that the pathway is active here.
Class: Metabolism > Metabolism of cofactors and vitamins

## Thiamine biosynthesis, prokaryotes, AIR (+ DXP/glycine) => TMP/TPP (module M00895, partly present)
1) Sulfur-carrier protein => Adenylyl-[sulfur-carrier protein]. Reaction R07459. No gene is listed for this step.
2) Adenylyl-[sulfur-carrier protein] => Thiocarboxy-[sulfur-carrier protein]. Reaction R07461. No gene is listed for this step.
3) New starting compound: Glycine => Iminoglycine. Glycine + Oxygen <=> Iminoglycine + Hydrogen peroxide (R07463, EC 1.4.3.19). Catalysed by glycine oxidase: thiO (I6L56_07505).
4) 1-Deoxy-D-xylulose 5-phosphate + Iminoglycine + Thiocarboxy-[sulfur-carrier protein] => 2-[(2R,5Z)-2-Carboxy-4-methylthiazol-5(2H)-ylidene]ethyl phosphate. 1-Deoxy-D-xylulose 5-phosphate + Iminoglycine + Thiocarboxy-[sulfur-carrier protein] <=> 2-[(2R,5Z)-2-Carboxy-4-methylthiazol-5(2H)-ylidene]ethyl phosphate + Sulfur-carrier protein + 2 H2O (R10247, EC 2.8.1.10). Catalysed by thiazole synthase: I6L56_07495.
5) 2-[(2R,5Z)-2-Carboxy-4-methylthiazol-5(2H)-ylidene]ethyl phosphate => 2-(2-Carboxy-4-methylthiazol-5-yl)ethyl phosphate. Reaction R09977. No gene is listed for this step.
6) New starting compound: Aminoimidazole ribotide => 4-Amino-2-methyl-5-(phosphooxymethyl)pyrimidine. Aminoimidazole ribotide + S-Adenosyl-L-methionine <=> 4-Amino-2-methyl-5-(phosphooxymethyl)pyrimidine + 5'-Deoxyadenosine + L-Methionine + Formate + CO (R03472, EC 4.1.99.17). Catalysed by phosphomethylpyrimidine synthase: thiC (I6L56_09965).
7) 4-Amino-2-methyl-5-(phosphooxymethyl)pyrimidine => 4-Amino-5-hydroxymethyl-2-methylpyrimidine diphosphate. ATP + 4-Amino-2-methyl-5-(phosphooxymethyl)pyrimidine <=> ADP + 4-Amino-5-hydroxymethyl-2-methylpyrimidine diphosphate (R04509, EC 2.7.4.7). Catalysed by hydroxymethylpyrimidine kinase / phosphomethylpyrimidine kinase / thiamine-phosphate diphosphorylase: I6L56_04580.
8) 4-Amino-5-hydroxymethyl-2-methylpyrimidine diphosphate + 2-(2-Carboxy-4-methylthiazol-5-yl)ethyl phosphate => Thiamin monophosphate. 4-Amino-5-hydroxymethyl-2-methylpyrimidine diphosphate + 2-(2-Carboxy-4-methylthiazol-5-yl)ethyl phosphate <=> Thiamin monophosphate + Diphosphate + CO2 (R10712, EC 2.5.1.3). Catalysed by thiamine-phosphate pyrophosphorylase: thiE (I6L56_07510); hydroxymethylpyrimidine kinase / phosphomethylpyrimidine kinase / thiamine-phosphate diphosphorylase: I6L56_04580.
9) Thiamin monophosphate => Thiamin diphosphate. ATP + Thiamin monophosphate <=> ADP + Thiamin diphosphate (R00617, EC 2.7.4.16). Catalysed by thiamine-monophosphate kinase: I6L56_01190.

## Thiamine salvage pathway, HMP/HET => TMP (module M00899, partly present)
1) 5-(2-Hydroxyethyl)-4-methylthiazole => 4-Methyl-5-(2-phosphooxyethyl)thiazole. Reaction R04448. No gene is listed for this step.
2) New starting compound: 4-Amino-5-hydroxymethyl-2-methylpyrimidine => 4-Amino-2-methyl-5-(phosphooxymethyl)pyrimidine. ATP + 4-Amino-5-hydroxymethyl-2-methylpyrimidine <=> ADP + 4-Amino-2-methyl-5-(phosphooxymethyl)pyrimidine (R03471, EC 2.7.1.49). Catalysed by hydroxymethylpyrimidine kinase / phosphomethylpyrimidine kinase / thiamine-phosphate diphosphorylase: I6L56_04580.
3) 4-Amino-2-methyl-5-(phosphooxymethyl)pyrimidine => 4-Amino-5-hydroxymethyl-2-methylpyrimidine diphosphate. Reaction R04509 (I6L56_04580), as in step 7 of module M00895.
4) 4-Amino-5-hydroxymethyl-2-methylpyrimidine diphosphate + 4-Methyl-5-(2-phosphooxyethyl)thiazole => Thiamin monophosphate. 4-Amino-5-hydroxymethyl-2-methylpyrimidine diphosphate + 4-Methyl-5-(2-phosphooxyethyl)thiazole <=> Diphosphate + Thiamin monophosphate (R03223, EC 2.5.1.3). Catalysed by thiamine-phosphate pyrophosphorylase: thiE; hydroxymethylpyrimidine kinase / phosphomethylpyrimidine kinase / thiamine-phosphate diphosphorylase: I6L56_04580.

## Further reactions
Thiamin monophosphate => Thiamine. Thiamin monophosphate + H2O <=> Thiamine + Orthophosphate (R02135, EC 3.1.3.100). Catalysed by ribosome biogenesis GTPase / thiamine phosphate phosphatase: rsgA (I6L56_11075).
Thiamin diphosphate => Thiamin monophosphate. Thiamin diphosphate + H2O <=> Thiamin monophosphate + Orthophosphate (R00615, EC 3.6.1.-). Catalysed by ribosome biogenesis GTPase / thiamine phosphate phosphatase: rsgA.
Thiamin diphosphate => Thiamin triphosphate. Thiamin diphosphate + ADP <=> Thiamin triphosphate + AMP (R11319, EC 2.7.4.3). Catalysed by adenylate kinase: I6L56_10255.
D-Glyceraldehyde 3-phosphate + Pyruvate => 1-Deoxy-D-xylulose 5-phosphate. Pyruvate + D-Glyceraldehyde 3-phosphate <=> 1-Deoxy-D-xylulose 5-phosphate + CO2 (R05636, EC 2.2.1.7). Catalysed by 1-deoxy-D-xylulose-5-phosphate synthase: dxs (I6L56_02015).
[Enzyme]-cysteine + L-Cysteine => [Enzyme]-S-sulfanylcysteine. [Enzyme]-cysteine + L-Cysteine <=> [Enzyme]-S-sulfanylcysteine + L-Alanine (R07460, EC 2.8.1.7). Catalysed by cysteine desulfurase: I6L56_00635.

## Compounds on the reference map, across all species
NAD+; Pyridoxal phosphate; Pyruvate; Glycine; Thiamin diphosphate; L-Tyrosine; L-Cysteine; D-Glyceraldehyde 3-phosphate; Thiamine; Thiamin monophosphate; 4-Amino-5-hydroxymethyl-2-methylpyrimidine; Thiamine acetic acid; Thiamin triphosphate; Aminoimidazole ribotide; 5-(2-Hydroxyethyl)-4-methylthiazole; 4-Methyl-5-(2-phosphooxyethyl)thiazole; 4-Amino-2-methyl-5-(phosphooxymethyl)pyrimidine; 4-Amino-5-hydroxymethyl-2-methylpyrimidine diphosphate; Thiamine aldehyde; 1-Deoxy-D-xylulose 5-phosphate; Iminoglycine; Sulfur-carrier protein; [Enzyme]-cysteine; [Enzyme]-S-sulfanylcysteine; Adenylyl-[sulfur-carrier protein]; Thiocarboxy-[sulfur-carrier protein]; N-Formyl-4-amino-5-aminomethyl-2-methylpyrimidine; 2-[(2R,5Z)-2-Carboxy-4-methylthiazol-5(2H)-ylidene]ethyl phosphate; 2-(2-Carboxy-4-methylthiazol-5-yl)ethyl phosphate; 4-Amino-5-aminomethyl-2-methylpyrimidine; ADP-5-ethyl-4-methylthiazole-2-carboxylate

## Related pathways
Glycolysis / Gluconeogenesis; Purine metabolism; Glycine, serine and threonine metabolism; Cysteine and methionine metabolism; Phenylalanine, tyrosine and tryptophan biosynthesis; Vitamin B6 metabolism
